Pvulpinum (Penicillium-GEMs): tRNA methylation (yeast)
Organism: Penicillium vulpinum
9 reactions and 9 genes.
The model file names no subsystems; reactions are grouped by the subsystem or pathway that their identifiers have in BiGG, VMH, KEGG or MetaCyc, so a group may be only a fragment of its pathway.

- S-adenosyl-L-methionine + a guanine26 in tRNA => an N2-methylguanine26 in tRNA + H+ + S-adenosyl-L-homocysteine in the CCO-CYTOSOL. no name ENZRXN-19195, encoded by PENSP8T00000008724.
- S-adenosyl-L-methionine + an N2-methylguanine26 in tRNA => an N2dimethylguanine26 in tRNA + S-adenosyl-L-homocysteine + H+ in the CCO-CYTOSOL. no name ENZRXN-19193, encoded by PENSP8T00000008724.
- S-adenosyl-L-methionine + a guanine10 in tRNA => an N2-methylguanine10 in tRNA + S-adenosyl-L-homocysteine + H+ in the CCO-CYTOSOL. no name ENZRXN-19192, encoded by (PENSP8T00000007973) and (PENSP8T00000003544).
- a guanosine34 in tRNA + S-adenosyl-L-methionine => S-adenosyl-L-homocysteine + H+ + a 2'-O-methylguanosine34 in tRNA in the CCO-CYTOSOL. no name ENZRXN-18375, encoded by PENSP8T00000004655.
- S-adenosyl-L-methionine + an adenine58 in tRNA => S-adenosyl-L-homocysteine + H+ + an N1-methyladenine58 in tRNA in the CCO-CYTOSOL. no name ENZRXN-19323, encoded by PENSP8T00000007251.
- a guanosine2922 in 27S pre-rRNA + S-adenosyl-L-methionine => a 2-O-methylguanosine2922 in 27S pre-rRNA + H+ + S-adenosyl-L-homocysteine in the CCO-CYTOSOL. no name RXN-11581, encoded by PENSP8T00000003424.
- a cytosine34 in tRNA precursor + S-adenosyl-L-methionine => a 5 methylcytosine34 in tRNA precursor + H+ + S-adenosyl-L-homocysteine in the CCO-CYTOSOL. no name ENZRXN-18376, encoded by PENSP8T00000004073.
- a uridine44 in tRNAser + S-adenosyl-L-methionine => S-adenosyl-L-homocysteine + a 2'-O-methyluridine44 in tRNAser + H+ in the CCO-CYTOSOL. no name ENZRXN-19188, encoded by PENSP8T00000002252.
- guanine37 in tRNAPhe + S-adenosyl-L-methionine => S-adenosyl-L-homocysteine + an N1-methylguanine37 in tRNAPhe + H+ in the CCO-CYTOSOL. no name ENZRXN-21790, encoded by PENSP8T00000004049.

Genes: PENSP8T00000008724, PENSP8T00000007973, PENSP8T00000003544, PENSP8T00000004655, PENSP8T00000007251, PENSP8T00000003424, PENSP8T00000004073, PENSP8T00000002252, PENSP8T00000004049